Organism: Streptomyces adustus. Proteins placed by automatic annotation (unreviewed entries).

Sub-pathway: L-homoserine from L-aspartate
Step 1 of 3: aspartate kinase (EC 2.7.2.4). Genes: FNH09_12470 (A0A5N8V9X7)
  L-aspartate + ATP = 4-phospho-L-aspartate + ADP [RHEA:23776]
Step 2 of 3: aspartate-semialdehyde dehydrogenase (EC 1.2.1.11). Genes: asd (FNH09_12465, A0A5N8VAL9), asd (FNH09_36775, A0A5N8VR37)
  L-aspartate 4-semialdehyde + phosphate + NADP(+) = 4-phospho-L-aspartate + NADPH + H(+) [RHEA:24284]
Step 3 of 3: homoserine dehydrogenase (EC 1.1.1.3). Genes: FNH09_18225 (A0A5N8VGL8)
  L-homoserine + NAD(+) = L-aspartate 4-semialdehyde + NADH + H(+) [RHEA:15757]
  L-homoserine + NADP(+) = L-aspartate 4-semialdehyde + NADPH + H(+) [RHEA:15761]

Sub-pathway: L-methionine from L-homocysteine (MetE route)
Step 1 of 1: 5-methyltetrahydropteroyltriglutamate--homocysteine S-methyltransferase (EC 2.1.1.14). Genes: metE (FNH09_31685, A0A5N8VK50)
  5-methyltetrahydropteroyltri-L-glutamate + L-homocysteine = tetrahydropteroyltri-L-glutamate + L-methionine [RHEA:21196]

Sub-pathway: L-methionine from L-homocysteine (MetH route)
Step 1 of 1: methionine synthase (EC 2.1.1.13). Genes: metH (FNH09_38040, A0A5N8VRQ4)
  (6S)-5-methyl-5,6,7,8-tetrahydrofolate + L-homocysteine = (6S)-5,6,7,8-tetrahydrofolate + L-methionine [RHEA:11172]

Pathway: L-methionine biosynthesis via de novo pathway (amino-acid biosynthesis) in Streptomyces adustus.
